Clusters of the STRING functional association network
Organism: Lactococcus cremoris subsp. cremoris MG1363

Mixed, incl. RNA polymerase sigma factor, region 3/4-like, and D5 N terminal like: ps130, ps129, ps128, ps126, ps125, ps124, ps123, ps122, ps121, ps120, ps117
Mixed, incl. D5 N terminal like, and Primase, C-terminal 1: ps126, ps125, ps124, ps123, ps122
Mostly uncharacterized, incl. Protein LacX, and HD domain: ps127, llmg_2183, llmg_2184, lacX, cbf, llmg_2187, llmg_2188, tmrB, llmg_2191, llmg_2192, llmg_2194
Mixed, incl. HD domain, and Aminoglycan metabolic process: cbf, llmg_2187, llmg_2188, llmg_2191, llmg_2192, llmg_2194
Mixed, incl. Hydrolase activity, hydrolyzing O-glycosyl compounds, and MetI-like superfamily: glgB, msmK, trePP, pgmB, llmg_0458, llmg_0485, llmg_0486, llmg_0487, llmg_0488, llmg_0489, llmg_0490, malG, malF, malE, dexC, dexA, maa, amyY, agl, mapA, malR, lplB, lplC, lplA, llmg_1012, llmg_1014, llmg_1158, llmg_1159, llmg_1160, llmg_1161, llmg_1162, llmg_1163, llmg_1164, llmg_1165, llmg_1166, llmg_1167, llmg_1168, aguA, llmg_1170, llmg_1320, llmg_1321, llmg_1322, llmg_1602, llmg_1605, llmg_1607, llmg_1608, llmg_1609, rliC, xylS, llmg_1837, llmg_1838, llmg_1839, tnp981-15, llmg_1841, llmg_1842, apu, glgP, glgA, glgD, glgC
Mixed, incl. Starch and sucrose metabolism, and MetI-like superfamily: glgB, msmK, trePP, pgmB, llmg_0458, llmg_0485, llmg_0486, llmg_0487, llmg_0488, llmg_0489, llmg_0490, malG, malF, malE, dexC, dexA, maa, amyY, agl, mapA, malR, lplB, lplC, lplA, llmg_1012, llmg_1163, llmg_1164, llmg_1165, rliC, xylS, llmg_1837, llmg_1838, llmg_1839, tnp981-15, llmg_1841, llmg_1842, apu, glgP, glgA, glgD, glgC
Starch and sucrose metabolism, and MetI-like superfamily: glgB, msmK, trePP, pgmB, llmg_0458, llmg_0485, llmg_0486, llmg_0487, llmg_0488, llmg_0489, llmg_0490, malG, malF, malE, dexC, dexA, maa, amyY, agl, mapA, malR, lplB, lplC, lplA, llmg_1012, llmg_1163, llmg_1164, llmg_1165, llmg_1838, llmg_1839, apu, glgP, glgA, glgD, glgC
Bacterial extracellular solute-binding protein, and MetI-like superfamily: msmK, llmg_0485, llmg_0486, llmg_0487, llmg_0488, llmg_0489, llmg_0490, malG, malF, malE, lplB, lplC, lplA, llmg_1012, llmg_1163, llmg_1164, llmg_1165, llmg_1838, llmg_1839
Bacterial extracellular solute-binding protein, and MetI-like superfamily: msmK, malG, malF, malE, lplB, lplC, lplA, llmg_1012, llmg_1163, llmg_1164, llmg_1165, llmg_1838, llmg_1839
Bacterial extracellular solute-binding protein, and MetI-like superfamily: lplB, lplC, lplA, llmg_1012, llmg_1838, llmg_1839
Mixed, incl. Glycoside hydrolase family 65, C-terminal, and Bacterial extracellular solute-binding protein: llmg_0485, llmg_0486, llmg_0487, llmg_0488, llmg_0489, llmg_0490
Glycosyl hydrolase, family 13, catalytic domain, and Hexosyltransferase activity: glgB, trePP, pgmB, llmg_0458, dexC, dexA, maa, amyY, agl, mapA, malR, apu, glgP, glgA, glgD, glgC
Glycosyl hydrolase, family 13, catalytic domain, and Glucan metabolic process: glgB, llmg_0458, dexC, amyY, agl, apu, glgP, glgA, glgD, glgC
Glucan metabolic process: glgB, glgP, glgA, glgD, glgC
Alpha-amylase domain: llmg_0458, dexC, amyY, agl, apu
Mixed, incl. Maltose phosphorylase activity, and Maltose acetyltransferase: trePP, pgmB, dexA, maa, mapA, malR
Mixed, incl. Helix-turn-helix domain of resolvase, and Glycosyl hydrolase, all-beta: rliC, xylS, llmg_1837, tnp981-15, llmg_1841, llmg_1842
Mixed, incl. Hydrolase activity, hydrolyzing O-glycosyl compounds, and Acetylesterase activity: llmg_1014, llmg_1158, llmg_1159, llmg_1160, llmg_1161, llmg_1162, llmg_1166, llmg_1167, llmg_1168, aguA, llmg_1170, llmg_1320, llmg_1321, llmg_1322, llmg_1602, llmg_1605, llmg_1607, llmg_1608, llmg_1609
Mixed, incl. Acetylesterase activity, and Alpha-glucuronidase activity: llmg_1014, llmg_1158, llmg_1159, llmg_1160, llmg_1161, llmg_1162, llmg_1166, llmg_1167, llmg_1168, aguA, llmg_1170
Acetylesterase activity, and Alpha-glucuronidase activity: llmg_1014, llmg_1161, llmg_1162, llmg_1166, aguA
Mixed, incl. Glycosyl hydrolases family 43, and LytR_cpsA_psr family: llmg_1602, llmg_1605, llmg_1607, llmg_1608, llmg_1609
Mixed, incl. Diacylglycerol/lipid kinase, and Potassium channel activity: llmg_0114, dtd, llmg_0116, llmg_0117, llmg_1082, llmg_1083, panE, llmg_1134, llmg_1474, lrgA, lrgB, llmg_1918, llmg_1919, llmg_1980, ps507
Mixed, incl. Diacylglycerol/lipid kinase, and Potassium channel activity: llmg_0114, dtd, llmg_0116, llmg_0117, llmg_1082, llmg_1083, llmg_1918, llmg_1919, llmg_1980, ps507
Potassium channel activity, and D-amino acid metabolic process: llmg_0114, dtd, llmg_0116, llmg_0117, llmg_1083
Mixed, incl. Chloride transport, and 6-phosphogluconate dehydrogenase, domain 2: panE, llmg_1134, llmg_1474, lrgA, lrgB
Mostly uncharacterized, incl. Flavodoxin-like fold, and Alkaline shock protein Asp23: ps111, ps110, rmaD, llmg_0121, tnp904, acpD, dinF, llmg_0181, llmg_0182, llmg_0183, llmg_0185, llmg_0186, llmg_0188, llmg_0189, llmg_0311, rlrG, llmg_0391, rlrD, llmg_0394, azoR, azoR-2, pabC, mapZ, speG, llmg_0880, azlC, llmg_0882, llmg_0883, llmg_0884, llmg_0905, llmg_1254, llmg_1257, llmg_1258, llmg_1259, llmg_1260, llmg_1263, llmg_1417, mutX, llmg_1446, llmg_1584, coiA, llmg_1930, llmg_1933, llmg_2143, llmg_2144, llmg_2145, llmg_2146, llmg_2148, llmg_2149, llmg_2150, llmg_2151, llmg_2152, llmg_2158, llmg_2159, llmg_2386, llmg_2471
Mostly uncharacterized, incl. Flavodoxin-like fold, and MatE: ps111, ps110, rmaD, llmg_0121, tnp904, acpD, dinF, llmg_0181, llmg_0182, llmg_0183, llmg_0185, llmg_0186, llmg_0188, llmg_0189, llmg_0311, rlrG, llmg_0391, rlrD, llmg_0394, azoR, azoR-2, llmg_1417, mutX, llmg_1446, llmg_1584, coiA, llmg_1930, llmg_1933, llmg_2386, llmg_2471
Mostly uncharacterized, incl. MatE, and LysR, substrate-binding: ps111, ps110, dinF, llmg_0181, llmg_0182, llmg_0183, llmg_0185, llmg_0186, llmg_0188, llmg_0189, rlrG, llmg_0391, rlrD, llmg_0394, llmg_1417, mutX, llmg_1446, llmg_1584, coiA, llmg_1930, llmg_1933, llmg_2386, llmg_2471
Mixed, incl. LysR, substrate-binding, and VanZ-like: ps111, rlrG, llmg_0391, rlrD, llmg_0394, llmg_1417, llmg_1584, coiA, llmg_1930, llmg_2471
Mixed, incl. VanZ-like, and DUF218 domain: rlrD, llmg_0394, llmg_1584, coiA, llmg_1930
Chaperone, and Protein catabolic process: ftsH, groES, groEL2, clpE, llmg_0593, ctsR, clpC, clpP, clpB, llmg_1140, clpX, dnaK, grpE, hrcA, dnaJ
Mixed, incl. YxeA-like superfamily, and Cyclo-ligase activity: llmg_0181, llmg_0182, llmg_0183, llmg_0185, llmg_0186, llmg_1933
Stress response, and Protein folding chaperone: groES, groEL2, clpE, clpP, clpB, clpX, dnaK, grpE, hrcA, dnaJ
Flavodoxin-like fold, and Helix_turn_helix multiple antibiotic resistance protein: rmaD, acpD, llmg_0311, azoR, azoR-2
Mixed, incl. Alkaline shock protein Asp23, and DNA glycosylase AlkZ-like: pabC, mapZ, speG, llmg_0880, azlC, llmg_0882, llmg_0883, llmg_0884, llmg_0905, llmg_1254, llmg_1257, llmg_1258, llmg_1259, llmg_1260, llmg_1263, llmg_2143, llmg_2144, llmg_2145, llmg_2146, llmg_2148, llmg_2149, llmg_2150, llmg_2151, llmg_2152
Mixed, incl. Alkaline shock protein Asp23, and DNA glycosylase AlkZ-like: pabC, mapZ, llmg_0905, llmg_1254, llmg_1257, llmg_1258, llmg_1259, llmg_1260, llmg_1263, llmg_2143, llmg_2144, llmg_2145, llmg_2146, llmg_2148, llmg_2149, llmg_2150, llmg_2151, llmg_2152
Mixed, incl. DNA glycosylase AlkZ-like, and Protein of unknown function DUF2273: llmg_2143, llmg_2144, llmg_2145, llmg_2146, llmg_2149, llmg_2150, llmg_2151, llmg_2152
Protein folding chaperone, and DnaJ domain: groES, groEL2, dnaK, grpE, dnaJ
Mixed, incl. Alkaline shock protein Asp23, and Protein of unknown function DUF2273: llmg_0905, llmg_1254, llmg_1257, llmg_1258, llmg_1259, llmg_1260, llmg_1263
Mixed, incl. NADP oxidoreductase coenzyme F420-dependent, and Acetyltransferase (GNAT) domain: speG, llmg_0880, azlC, llmg_0882, llmg_0883, llmg_0884
